AMP biosynthesis via de novo pathway in Pasteurella felis

Class: Purine metabolism. Proteins placed by automatic annotation (unreviewed entries).

Sub-pathway: AMP from IMP
Step 1 of 2: adenylosuccinate synthase (EC 6.3.4.4). Genes: purA (B0188_08280, A0A1T0AYM1)
  IMP + L-aspartate + GTP = N(6)-(1,2-dicarboxyethyl)-AMP + GDP + phosphate + 2 H(+) [RHEA:15753]
Step 2 of 2: adenylosuccinate lyase (EC 4.3.2.2). Genes: B0188_06245 (A0A1T0AZR7)
  N(6)-(1,2-dicarboxyethyl)-AMP = fumarate + AMP [RHEA:16853]
  (2S)-2-[5-amino-1-(5-phospho-beta-D-ribosyl)imidazole-4-carboxamido]succinate = 5-amino-1-(5-phospho-beta-D-ribosyl)imidazole-4-carboxamide + fumarate [RHEA:23920]
